Organism: Bos taurus

Ligands in cell-cell communication lists:
COL4A1 (Collagen alpha-1(IV) chain): listed by ConnectomeDB2025; inferred from the human pair; PMID 25118328
COL4A2 (Collagen alpha-2(IV) chain (Fragment)): listed by ConnectomeDB2025; inferred from the human pair; PMID 25118328
COL4A3 (Collagen alpha-3(IV) chain (Fragment)): listed by ConnectomeDB2025; inferred from the human pair; PMID 25118328
COL4A4 (Collagen alpha-4(IV) chain (Fragment)): listed by ConnectomeDB2025; inferred from the human pair; PMID 25118328
COL4A5: listed by ConnectomeDB2025; inferred from the human pair; PMID 25118328
COL4A6: listed by ConnectomeDB2025; inferred from the human pair; PMID 25118328
LAMA2: listed by ConnectomeDB2025; inferred from the human pair; PMID 25695270
PRNP (Major prion protein): listed by ConnectomeDB2025; inferred from the human pair; PMID 27501152

Receptor: ADGRG6